RNA degradation - Verrucomicrobium sp. GAS474
KEGG pathway veg03018
Organism: Verrucomicrobium sp. GAS474 (Prokaryotes > Bacteria > Verrucomicrobiota > Verrucomicrobium)
Projected from a reference pathway through KEGG orthologs, so not all of it need apply to this organism.
Class: Genetic Information Processing > Folding, sorting and degradation

[Genes]
  SAMN05444156_2533: enolase [K01689; EC 4.2.1.11]
  SAMN05444156_2225: polyribonucleotide nucleotidyltransferase [K00962; EC 2.7.7.8]
  SAMN05444156_1607: ATP-dependent RNA helicase RhlE [K11927; EC 5.6.2.7]
  SAMN05444156_2870: ATP-dependent RNA helicase RhlE [K11927; EC 5.6.2.7]
  SAMN05444156_0448: ribonuclease R [K12573; EC 3.1.13.1]
  SAMN05444156_0495: ATP-dependent RNA helicase DeaD [K05592; EC 5.6.2.7]
  SAMN05444156_0879: ATP-dependent DNA helicase RecQ [K03654; EC 5.6.2.4]
  SAMN05444156_1900: transcription termination factor Rho [K03628]
  SAMN05444156_0230: 6-phosphofructokinase [K00850; EC 2.7.1.11]
  SAMN05444156_2482: molecular chaperone DnaK [K04043]
  SAMN05444156_2542: molecular chaperone DnaK [K04043]
  SAMN05444156_1604: chaperonin GroEL [K04077; EC 5.6.1.7]
  SAMN05444156_2540: chaperonin GroEL [K04077; EC 5.6.1.7]
  SAMN05444156_1088: polyphosphate kinase [K00937; EC 2.7.4.1]
